EMBL GEMs Legionella birminghamensis CDC 1407 AL 14: Reactions with no subsystem
Organism: Legionella birminghamensis CDC 1407 AL 14
15 reactions and 8 genes.

1. L-alanine dehydrogenase (ALAD_syn), EC 1.4.1.1
   H+ + Nicotinamide adenine dinucleotide - reduced + Ammonium + Pyruvate → L-Alanine + H2O + Nicotinamide adenine dinucleotide  (cytosol)
   Genes: WP_058524573.1

2. Biomass reaction (Growth)
   0.000215957 10-Formyltetrahydrofolate + 0.497466 L-Alanine + 0.000215957 S-Adenosyl-L-methionine + 0.286451 L-Arginine + 0.233442 L-Asparagine + 0.233442 L-Aspartate + 52.4155 ATP + 0.00504062 Calcium + 0.00504062 Chloride + 0.000557809 Coenzyme A + 9.68419e-05 Co2+ + 0.129292 CTP + 0.000686609 Cu2+ + 0.0886878 L-Cysteine + 0.0253397 DATP + 0.0261638 DCTP + 0.0261638 DGTP + 0.0253397 DTTP + 0.000215957 Flavin adenine dinucleotide oxidized + 0.00650293 Fe2+ + 0.00756142 Fe3+ + 0.254849 L-Glutamine + 0.254849 L-Glutamate + 0.59329 Glycine + 0.208303 GTP + 47.0666 H2O + 0.0917461 L-Histidine + 0.281354 L-Isoleucine + 0.189029 Potassium + 0.436303 L-Leucine + 0.332324 L-Lysine + 0.148832 L-Methionine + 0.00840103 Magnesium + 0.000215957 5,10-Methylenetetrahydrofolate + 0.000669178 Mn2+ + 9.68419e-05 Menaquinol 8 + 0.00177318 Nicotinamide adenine dinucleotide + 0.000432883 Nicotinamide adenine dinucleotide phosphate + 0.179414 L-Phenylalanine + 0.214074 L-Proline + 0.000215957 Pyridoxal 5'-phosphate + 0.000215957 Riboflavin + 0.208977 L-Serine + 0.004201 Sulfate + 0.000215957 5,6,7,8-Tetrahydrofolate + 0.000215957 Thiamine diphosphate + 0.245675 L-Threonine + 0.0550478 L-Tryptophan + 0.133541 L-Tyrosine + 0.0968419 Undecaprenyl-diphospho-N-acetylmuramoyl-(N-acetylglucosamine)-L-ala-D-glu-meso-2,6-diaminopimeloyl-D-ala-D-ala + 0.139553 UTP + 0.409798 L-Valine + 0.000330231 Zinc → 52.2462 ADP + 52.2462 H+ + 52.242 Phosphate + 0.749462 Diphosphate  (cytosol)

3. 4 carboxymuconolactone decarboxylase (CMLDC), EC 4.1.1.44
   4-Carboxymuconolactone → CO2 + H+ + 5-Oxo-4,5-dihydrofuran-2-acetate  (cytosol)

4. 3 hydroxyacyl CoA dehydratase  3 hydroxydodecanoyl CoA (ECOAH5_2)
   (S)-3-Hydroxydodecanoyl-CoA ⇌ H2O + Trans Dodec 2 enoyl CoA  (cytosol)

5. Glutaredoxin reductase (GRXR), EC 1.8.4.2
   Glutaredoxin (oxidized) + 2 Reduced glutathione → Glutaredoxin (reduced) + Oxidized glutathione  (cytosol)
   Genes: WP_058523007.1 or WP_083503177.1

6. 3 hydroxyacyl CoA dehydrogenase  acetoacetyl CoA (HACD1_2)
   Acetoacetyl-CoA + H+ + Nicotinamide adenine dinucleotide - reduced ⇌ Nicotinamide adenine dinucleotide + S 3 Hydroxybutyryl CoA  (cytosol)
   Genes: WP_058522732.1

7. 3 hydroxyacyl CoA dehydratase  3 hydroxybutanoyl CoA (ECOAH1_2)
   S 3 Hydroxybutyryl CoA ⇌ Crotonoyl-CoA + H2O  (cytosol)

8. 3-ketoacyl-CoA thiolase (KAT2), EC 2.3.1.9
   3-Oxohexanoyl-CoA + Coenzyme A → Acetyl-CoA + Butanoyl-CoA  (cytosol)
   Genes: WP_058523194.1 or WP_058524316.1

9. Hydroxymethylglutaryl CoA synthase (ir) (HMGCOASi), EC 2.3.3.10
   Acetoacetyl-CoA + Acetyl-CoA + H2O → Coenzyme A + H+ + Hydroxymethylglutaryl CoA  (cytosol)
   Genes: WP_083503061.1

10. Hydroxymethylglutaryl CoA reductase (ir) (HMGCOARi), EC 1.1.1.34
   2 H+ + 2 Nicotinamide adenine dinucleotide phosphate - reduced + Hydroxymethylglutaryl CoA → Coenzyme A + 2 Nicotinamide adenine dinucleotide phosphate + R Mevalonate  (cytosol)
   Genes: WP_058522210.1

11. 3-ketoacyl-CoA thiolase (KAT3), EC 2.3.1.9
   3-Oxooctanoyl-CoA + Coenzyme A → Acetyl-CoA + Hexanoyl-CoA (n-C6:0CoA)  (cytosol)
   Genes: WP_058524316.1

12. 3-ketoacyl-CoA thiolase (KAT4), EC 2.3.1.9
   3-Oxodecanoyl-CoA + Coenzyme A → Acetyl-CoA + Octanoyl-CoA (n-C8:0CoA)  (cytosol)
   Genes: WP_058524316.1

13. 3-ketoacyl-CoA thiolase (KAT5), EC 2.3.1.9
   3-Oxododecanoyl-CoA + Coenzyme A → Acetyl-CoA + Decanoyl-CoA (n-C10:0CoA)  (cytosol)
   Genes: WP_058524316.1

14. 3-ketoacyl-CoA thiolase (KAT6), EC 2.3.1.9
   3-Oxotetradecanoyl-CoA + Coenzyme A → Acetyl-CoA + Dodecanoyl-CoA (n-C12:0CoA)  (cytosol)
   Genes: WP_058524316.1

15. 3-ketoacyl-CoA thiolase (KAT7), EC 2.3.1.9
   3-Oxohexadecanoyl-CoA + Coenzyme A → Acetyl-CoA + Tetradecanoyl-CoA (n-C14:0CoA)  (cytosol)
   Genes: WP_058524316.1

Genes: WP_058524573.1, WP_058523007.1, WP_083503177.1, WP_058522732.1, WP_058522210.1, WP_083503061.1, WP_058523194.1, WP_058524316.1